Gut microbiome atlas model msp_0119: D-Alanine metabolism
Organism: unclassified Acidaminococcaceae (metagenomic species pangenome msp_0119)
3 reactions.
The model file names no subsystems; reactions are grouped by the subsystem or pathway that their identifiers have in BiGG, VMH, KEGG or MetaCyc, so a group may be only a fragment of its pathway.

reaction | equation | compartment | EC | gene rule | PMID
rxn00283: L-Alanine racemase | L-Alanine <=> D-Alanine | cytosol | 5.1.1.1 | - | -
rxn00849: D-Alanine:2-oxoglutarate aminotransferase | 2-Oxoglutarate + D-Alanine <=> Pyruvate + D-Glutamate | cytosol | 2.6.1.21 | - | -
rxn00851: D-AlanineD-Alanine ligase (ADP-forming) | ATP + 2 D-Alanine => ADP + Phosphate + H+ + Ala-Ala | cytosol | 6.3.2.4 | - | -